Organism: Danio rerio

Ligands in cell-cell communication lists:
1. clcf1: listed by ConnectomeDB2025; inferred from the human pair; PMID 11285233, 11294841
2. crlf1a: listed by ConnectomeDB2025; inferred from the human pair; PMID 10966616, 23355913
3. lgals3b: listed by ConnectomeDB2025; inferred from the human pair; PMID 10966616
4. m17: listed by ConnectomeDB2025; inferred from the human pair; PMID 16051226, 7810882, 8627290

Receptor: cntfr